Protein sumoylation in Achlya hypogyna

Class: Protein modification. Proteins placed by automatic annotation (unreviewed entries).

Other members. Genes: ACHHYP_09101 (A0A1V9YNQ9), ACHHYP_04087 (A0A1V9Z221), ACHHYP_00940 (A0A1V9Z9R9)
